A KEGG organism pathway
Organism: Athene cunicularia (burrowing owl) (Eukaryotes > Animals > Birds > Strigiformes)
Projected from a reference pathway through KEGG orthologs, so not all of it need apply to this organism.
Only part of this genome's gene assignments is listed here.

## Reactions
  beta-Carotene => Retinal. beta-Carotene + Oxygen <=> 2 Retinal (R00032, EC 1.13.11.63). Catalysed by beta-carotene 15,15'-dioxygenase: BCO1 (113484299).
  Retinal => Retinoate. Retinal + NAD+ + H2O <=> Retinoate + NADH + H+ (R02123, EC 1.2.1.36). Catalysed by retinal dehydrogenase: ALDH1A3 (113483899), ALDH1A2 (113484203), ALDH1A1 (113489966).
  Retinoate => all-trans-Retinoyl-beta-glucuronide. Retinoate + UDP-glucuronate <=> all-trans-Retinoyl-beta-glucuronide + UDP (R02902, EC 2.4.1.17). Catalysed by glucuronosyltransferase: 113479846, 113482056.
  Retinoate => all-trans-18-Hydroxyretinoic acid. Retinoate + [Reduced NADPH---hemoprotein reductase] + Oxygen <=> all-trans-18-Hydroxyretinoic acid + [Oxidized NADPH---hemoprotein reductase] + H2O (R08390, EC 1.14.14.1, 1.14.14.-). Catalysed by cytochrome P450 family 2 subfamily C: 113481765, 113486792; cytochrome P450 family 3 subfamily A: 113485635, 113485844; cytochrome P450 family 26 subfamily A: 113481448; cytochrome P450 family 26 subfamily B: 113479260; cytochrome P450 family 26 subfamily C: 113481447.
  Retinoate => all-trans-5,6-Epoxyretinoic acid. Retinoate + NADPH + H+ + Oxygen <=> all-trans-5,6-Epoxyretinoic acid + NADP+ + H2O (R08391, EC 1.14.14.1). Catalysed by cytochrome P450 family 3 subfamily A: 113485635, 113485844.
  Retinoate => all-trans-4-Hydroxyretinoic acid. Retinoate + [Reduced NADPH---hemoprotein reductase] + Oxygen <=> all-trans-4-Hydroxyretinoic acid + [Oxidized NADPH---hemoprotein reductase] + H2O (R08392, EC 1.14.14.1, 1.14.14.-). Catalysed by cytochrome P450 family 2 subfamily C: 113481765, 113486792; cytochrome P450 family 3 subfamily A: 113485635, 113485844; cytochrome P450 family 26 subfamily A: 113481448; cytochrome P450 family 26 subfamily B: 113479260; cytochrome P450 family 26 subfamily C: 113481447.
  Retinal => Retinoate. Retinal + Oxygen + H2O <=> Retinoate + Hydrogen peroxide (R02125, EC 1.2.3.1). Catalysed by aldehyde oxidase: 113480959.
  11-cis-Retinal <=> 11-cis-Retinol. 11-cis-Retinol + NAD+ <=> 11-cis-Retinal + NADH + H+ (R03048, EC 1.1.1.-). Catalysed by retinol dehydrogenase 10: RDH10 (113476143).
  11-cis-Retinal <=> 11-cis-Retinol. 11-cis-Retinol + NADP+ <=> 11-cis-Retinal + NADPH + H+ (R08380, EC 1.1.1.-). Catalysed by retinol dehydrogenase 10: RDH10.
  9-cis-Retinal => 9-cis-Retinoic acid. 9-cis-Retinal + Oxygen + H2O <=> 9-cis-Retinoic acid + Hydrogen peroxide (R08384, EC 1.2.3.1). Catalysed by aldehyde oxidase: 113480959.
  9-cis-Retinal => 9-cis-Retinoic acid. 9-cis-Retinal + NAD+ + H2O <=> 9-cis-Retinoic acid + NADH + H+ (R08385, EC 1.2.1.36). Catalysed by retinal dehydrogenase: ALDH1A3, ALDH1A2, ALDH1A1.
  9-cis-Retinol <=> 9-cis-Retinal. 9-cis-Retinol + NADP+ <=> 9-cis-Retinal + NADPH + H+ (R08383, EC 1.1.1.-). Catalysed by retinol dehydrogenase 12: 113480412.
  Retinol <=> Retinal. Retinol + NAD+ <=> Retinal + NADH + H+ (R02124, EC 1.1.1.1, 1.1.1.105). Catalysed by S-(hydroxymethyl)glutathione dehydrogenase / alcohol dehydrogenase: 113479541; retinol dehydrogenase / 3alpha-hydroxysteroid dehydrogenase: DHRS9 (113482236); alcohol dehydrogenase 1/7: 113479683, 113479684, 113479748; all-trans-retinol dehydrogenase (NAD+): 113476203; dehydrogenase/reductase SDR family member 7C: DHRS7C (113486778).
  Retinyl ester => Retinol. Retinyl palmitate + H2O <=> Retinol + Hexadecanoic acid (R02368, EC 3.1.1.-). Catalysed by patatin-like phospholipase domain-containing protein 4: PNPLA4 (113482726).
  Retinol => all-trans-13,14-Dihydroretinol. all-trans-13,14-Dihydroretinol + Acceptor <=> Retinol + Reduced acceptor (R07163, EC 1.3.99.23). Catalysed by all-trans-retinol 13,14-reductase: RETSAT (113490222).
  Retinol <=> Retinal. Retinol + NADP+ <=> Retinal + NADPH + H+ (R08379, EC 1.1.1.300, 1.1.1.-). Catalysed by short-chain dehydrogenase/reductase 3: DHRS3 (113487888); retinol dehydrogenase 8: RDH8 (113482605); retinol dehydrogenase 10: RDH10; retinol dehydrogenase 12: 113480412.
  Retinyl ester => 11-cis-Retinol. Retinyl ester + H2O <=> 11-cis-Retinol + Fatty acid (R08388, EC 3.1.1.64). Catalysed by retinoid isomerohydrolase / lutein isomerase: RPE65 (113483067).
  Retinol => all-trans-3,4-Didehydroretinol. Retinol + 2 Reduced adrenal ferredoxin + 2 H+ + Oxygen <=> all-trans-3,4-Didehydroretinol + 2 Oxidized adrenal ferredoxin + 2 H2O (R11952, EC 1.14.19.53). Catalysed by all-trans-retinol 3,4-desaturase: 113482262.

The pathway described above: Retinol metabolism - Athene cunicularia (burrowing owl)
KEGG pathway acun00830
Class: Metabolism > Metabolism of cofactors and vitamins
